A KEGG organism pathway
Organism: Pseudopedobacter saltans (Prokaryotes > Bacteria > Bacteroidota > Pseudopedobacter)
The steps and any description are KEGG's general ones. This genome's genes are matched to them by orthology.

Genes:
* Pedsa_2439: outer membrane efflux protein [K12340]
* Pedsa_2546: outer membrane efflux protein [K12340]
* Pedsa_2458: outer membrane efflux protein [K12340]
* Pedsa_2046: protein-export membrane protein SecD [K12257]
* Pedsa_2270: preprotein translocase, SecE subunit [K03073]
* Pedsa_3578: preprotein translocase, SecG subunit [K03075]
* Pedsa_2128: protein translocase subunit secY/sec61 alpha [K03076]
* Pedsa_2082: protein translocase subunit yajC [K03210]
* Pedsa_1069: membrane protein insertase, YidC/Oxa1 family [K03217]
* Pedsa_2670: protein translocase subunit secA [K03070; EC 7.4.2.8]
* Pedsa_0263: signal recognition particle-docking protein FtsY [K03110]
* Pedsa_3096: signal recognition particle subunit FFH/SRP54 (srp54) [K03106; EC 3.6.5.4]
* Pedsa_3271: twin-arginine translocation protein, TatA/E family subunit [K03116]
* Pedsa_3272: twin-arginine translocation protein, TatA/E family subunit [K03116]
* Pedsa_3310: Sec-independent protein translocase TatC [K03118]

Name of this pathway: Bacterial secretion system - Pseudopedobacter saltans
KEGG pathway psn03070
Class: Environmental Information Processing > Membrane transport

Gram-negative bacteria secrete a wide range of proteins whose functions include biogenesis of organelles, such as pilli and flagella, nutrient acquisition, virulence, and efflux of drugs and other toxins. Six distinct secretion systems have been shown to mediate protein export through the inner and outer membranes of Gram-negative bacteria. These pathways are highly conserved throughout the Gram-negative bacterial species. In Gram-positive bacteria, secreted proteins are commonly translocated across the single membrane by the Sec pathway or the two-arginine (Tat) pathway.
